# Thiamine metabolism - Candidatus Schneideria nysicola
KEGG pathway sny00730
Organism: Candidatus Schneideria nysicola (Prokaryotes > Bacteria > Enterobacteria > Schneideria)
Derived from the reference map by orthology, which does not show that the pathway is active here.
Class: Metabolism > Metabolism of cofactors and vitamins

Reactions:
* Thiamin diphosphate => Thiamin triphosphate. Thiamin diphosphate + ADP <=> Thiamin triphosphate + AMP (R11319, EC 2.7.4.3). Catalysed by adenylate kinase: adk (KEC38_01485).
* D-Glyceraldehyde 3-phosphate + Pyruvate => 1-Deoxy-D-xylulose 5-phosphate. Pyruvate + D-Glyceraldehyde 3-phosphate <=> 1-Deoxy-D-xylulose 5-phosphate + CO2 (R05636, EC 2.2.1.7). Catalysed by 1-deoxy-D-xylulose-5-phosphate synthase: dxs (KEC38_01190).
* [Enzyme]-cysteine + L-Cysteine => [Enzyme]-S-sulfanylcysteine. [Enzyme]-cysteine + L-Cysteine <=> [Enzyme]-S-sulfanylcysteine + L-Alanine (R07460, EC 2.8.1.7). Catalysed by cysteine desulfurase: KEC38_02190.
